MapMan bin: DNA damage response > base excision repair (BER) > bifunctional glycosylase-lyase and endonuclease (NTH)
Species: Solanum lycopersicum
Database: MapMan bin assignment (PLAZA 5.0)
Identifier: 14.5.11
Parent bin: DNA damage response > base excision repair (BER)

Genes assigned to this bin (2):
- Solyc09g083003.1
- LOC101248783 (endonuclease III homolog 1, chloroplastic)
